L-lysine biosynthesis via DAP pathway in Phytophthora infestans T30-4

Class: Amino-acid biosynthesis. Proteins placed by automatic annotation (unreviewed entries).

Sub-pathway: (S)-tetrahydrodipicolinate from L-aspartate
Step 2 of 4: aspartate-semialdehyde dehydrogenase (EC 1.2.1.11). Genes: PITG_02854 (D0MXD8)
  L-aspartate 4-semialdehyde + phosphate + NADP(+) = 4-phospho-L-aspartate + NADPH + H(+) [RHEA:24284]
Step 3 of 4: 4-hydroxy-tetrahydrodipicolinate synthase (EC 4.3.3.7). Genes: PITG_05363 (D0N460)
  L-aspartate 4-semialdehyde + pyruvate = (2S,4S)-4-hydroxy-2,3,4,5-tetrahydrodipicolinate + H2O + H(+) [RHEA:34171]

Not placed at a step:
Other members. Genes: PITG_13429 (D0NLZ2)
